(R)-pantothenate biosynthesis in Mycobacterium hiberniae

Class: Cofactor biosynthesis. Proteins placed by automatic annotation (unreviewed entries).

Sub-pathway: (R)-pantoate from 3-methyl-2-oxobutanoate
Step 1 of 2: 3-methyl-2-oxobutanoate hydroxymethyltransferase (EC 2.1.2.11). Genes: panB (MHIB_11210, A0A7I7X1M7)
  (6R)-5,10-methylene-5,6,7,8-tetrahydrofolate + 3-methyl-2-oxobutanoate + H2O = 2-dehydropantoate + (6S)-5,6,7,8-tetrahydrofolate [RHEA:11824]
Step 2 of 2: 2-dehydropantoate 2-reductase (EC 1.1.1.169). Genes: MHIB_08650 (A0A7I7X0S6)
  (R)-pantoate + NADP(+) = 2-dehydropantoate + NADPH + H(+) [RHEA:16233]

Sub-pathway: beta-alanine from L-aspartate
Step 1 of 1: aspartate 1-decarboxylase (EC 4.1.1.11). Genes: panD (MHIB_31510, A0A7I7X786)
  L-aspartate + H(+) = beta-alanine + CO2 [RHEA:19497]

Sub-pathway: (R)-pantothenate from (R)-pantoate and beta-alanine
Step 1 of 1: pantoate--beta-alanine ligase (AMP-forming) (EC 6.3.2.1). Genes: panC (MHIB_31520, A0A7I7X546)
  (R)-pantoate + beta-alanine + ATP = (R)-pantothenate + AMP + diphosphate + H(+) [RHEA:10912]
